(R)-noradrenaline biosynthesis in Apteryx owenii

Class: Catecholamine biosynthesis. Proteins placed by automatic annotation (unreviewed entries).

Sub-pathway: (R)-noradrenaline from dopamine
Step 1 of 1: dopamine beta-monooxygenase (EC 1.14.17.1). Genes: ENSAOWG00000005107.1 (A0A8B9P7C1)
  dopamine + 2 L-ascorbate + O2 = (R)-noradrenaline + 2 monodehydro-L-ascorbate radical + H2O [RHEA:19117]
